Dioxin degradation - Aliarcobacter trophiarum
KEGG pathway atp00621
Organism: Aliarcobacter trophiarum (Prokaryotes > Bacteria > Campylobacterota > Aliarcobacter)
Projected from a reference pathway through KEGG orthologs, so not all of it need apply to this organism.
Class: Metabolism > Xenobiotics biodegradation and metabolism

[Reactions]
* 4-Hydroxy-2-oxopentanoate => Pyruvate + Acetaldehyde. Acetaldehyde + Pyruvate <=> 4-Hydroxy-2-oxopentanoate (R00750, EC 4.1.3.39). Catalysed by 4-hydroxy 2-oxovalerate aldolase: ATR_1318.
* 2-Hydroxymuconate <=> gamma-Oxalocrotonate (R03966, EC 5.3.2.6). Catalysed by 4-oxalocrotonate tautomerase: ATR_1071.
